Organism: Rattus norvegicus (translated from human by orthology)
Evidence: text mining, prediction, high-throughput screens or automatic expansion of pathway diagrams; not curated as such by hand

Text-mined or predicted regulation:
Transcription factors without a cited paper, each regulates transcription of [this gene product]: A0A8I5ZMQ8, Ets1 [PAZAR, DoRothEA confidence D]; A0A8I5ZY95 [RegNetwork, TRED, DoRothEA confidence D]; A6IQQ6, A6JIQ4, A6KIC0, Elk1, Kmt2b, Six5, Smad5, Tgif2, Zfx, Zzz3 [ReMap, DoRothEA confidence D]; Taf1 [ENCODE-proximal]

Target: Rpl6
Identifier: P21533
Protein name: Large ribosomal subunit protein eL6